DNA replication in Cecembia lonarensis LW9

Class: Genetic information processing. Proteins placed by automatic annotation (unreviewed entries).

Member: ribonucleoside-diphosphate reductase (EC 1.17.4.1). Genes: nrdA (B879_03869, K1LTN6)
  a 2'-deoxyribonucleoside 5'-diphosphate + [thioredoxin]-disulfide + H2O = a ribonucleoside 5'-diphosphate + [thioredoxin]-dithiol [RHEA:23252]
Other members. Genes: nrdB (B879_03870, K1KTK6)
